Organism: Equus caballus

Ligands in cell-cell communication lists:
CCL16: listed by ConnectomeDB2025; inferred from the human pair; PMID 11470772, 12554737
CCL2 (C-C motif chemokine 2): listed by ConnectomeDB2025; inferred from the human pair; PMID 10529171, 10770925, 12554737, 15207250, 9287323
CCL24: listed by ConnectomeDB2025; inferred from the human pair; PMID 15207250
CCL26: listed by ConnectomeDB2025; inferred from the human pair; PMID 15207250
CCL8: listed by ConnectomeDB2025; inferred from the human pair; PMID 12149192, 12554737, 9195948, 9115216
CYTL1: listed by ConnectomeDB2025; inferred from the human pair; PMID 27084102
DEFB103A (Beta-defensin 103A): listed by ConnectomeDB2025; inferred from the human pair; PMID 23390582
DEFB4B: listed by ConnectomeDB2025; inferred from the human pair; PMID 20483750
ENSECAG00000028294: listed by ConnectomeDB2025; inferred from the human pair; PMID 20483750
MSMP: listed by ConnectomeDB2025; inferred from the human pair; PMID 28698550

Receptor: CCR2